L-asparagine biosynthesis in Paenibacillus xylanilyticus

Class: Amino-acid biosynthesis. Proteins placed by automatic annotation (unreviewed entries).

Sub-pathway: L-asparagine from L-aspartate (ammonia route)
Step 1 of 1: aspartate--ammonia ligase (EC 6.3.1.1). Genes: asnA (HP552_06860, A0A7Y6EUQ8)
  L-aspartate + NH4(+) + ATP = L-asparagine + AMP + diphosphate + H(+) [RHEA:11372]
